Nucleotide interconversion in Bifidobacterium bifidum ERR1022335
Subsystem of AGORA2 Bifidobacterium bifidum ERR1022335, a genome-scale metabolic model of Bifidobacterium bifidum ERR1022335, version 2.01. It holds 34 reactions and 22 genes.

1. Adenylate Kinase (ADK1), EC 2.7.4.3
   AMP + ATP <-> 2 ADP  (cytosol)
   Genes: ERR1022335.contigs.RAST.CDS.856

2. Adenylate Cyclase (ADNCYC), EC 4.6.1.1
   ATP -> 3,5-cyclic AMP(1-) + Diphosphate  (cytosol)
   Genes: (ERR1022335.contigs.RAST.CDS.245 or ERR1022335.contigs.RAST.CDS.942) or (ERR1022335.contigs.RAST.CDS.942 or ERR1022335.contigs.RAST.CDS.245)

3. ADPribose Diphosphatase (ADPRDP), EC 3.6.1.13
   ADPribose + H2O -> AMP + 2 H+ + alpha-D-Ribose 5-phosphate  (cytosol)
   Genes: ERR1022335.contigs.RAST.CDS.420 or ERR1022335.contigs.RAST.CDS.1679 or ERR1022335.contigs.RAST.CDS.787 or ERR1022335.contigs.RAST.CDS.416 or ERR1022335.contigs.RAST.CDS.737

4. Adenylosuccinate Synthase (ADSS), EC 6.3.4.4
   L-aspartate + GTP + IMP -> N6-(1,2-Dicarboxyethyl)-AMP + GDP + 2 H+ + phosphate  (cytosol)
   Genes: ERR1022335.contigs.RAST.CDS.278

5. 3, 5-Bisphosphate Nucleotidase (BPNT), EC 3.1.3.7, 3.1.3.97
   H2O + adenosine 3,5-bismonophosphate(4-) -> AMP + phosphate  (cytosol)

6. IMP Dehydrogenase (IMPD), EC 1.1.1.205
   H2O + IMP + NAD+ -> H+ + NADH + Xanthosine 5-phosphate  (cytosol)
   Genes: ERR1022335.contigs.RAST.CDS.490

7. GMP Synthase (GMPS2), EC 6.3.5.2
   ATP + L-glutamine + H2O + Xanthosine 5-phosphate -> AMP + L-glutamate + GMP + 2 H+ + Diphosphate  (cytosol)
   Genes: ERR1022335.contigs.RAST.CDS.400 or ERR1022335.contigs.RAST.CDS.1730

8. Guanylate Kinase (GMP:ATP) (GK1), EC 2.7.4.8
   ATP + GMP <-> ADP + GDP  (cytosol)

9. 5-Nucleotidase (GMP) (NTD9), EC 3.1.3.5
   GMP + H2O -> Guanosine + phosphate  (cytosol)
   Genes: ERR1022335.contigs.RAST.CDS.824

10. Guanosine ribohydrolase (GNNUC), EC 3.2.2.1
   Guanosine + H2O -> Guanine + D-ribose  (cytosol)
   Genes: ERR1022335.contigs.RAST.CDS.1618

11. 5-Nucleotidase (XMP) (NTD10), EC 3.1.3.5
   H2O + Xanthosine 5-phosphate -> phosphate + xanthosine  (cytosol)
   Genes: ERR1022335.contigs.RAST.CDS.824

12. Xanthosine hydrolase (XTSNH), EC 3.2.2.8
   H2O + xanthosine -> D-ribose + Xanthine  (cytosol)
   Genes: ERR1022335.contigs.RAST.CDS.1618

13. Inosine hydrolase (INSH), EC 3.2.2.8
   H2O + Inosine -> Hypoxanthine + D-ribose  (cytosol)
   Genes: ERR1022335.contigs.RAST.CDS.1618

14. Nucleoside-Diphosphate Kinase (ATP:GDP) (NDPK1), EC 2.7.4.6
   ATP + GDP <-> ADP + GTP  (cytosol)

15. Nucleoside-Diphosphate Kinase (ATP:UDP) (NDPK2), EC 2.7.4.6
   ATP + UDP <-> ADP + UTP  (cytosol)

16. CTP Synthase (NH3) (CTPS1), EC 6.3.4.2
   ATP + Ammonium + UTP -> ADP + CTP + 2 H+ + phosphate  (cytosol)
   Genes: ERR1022335.contigs.RAST.CDS.649

17. ribonucleoside-triphosphate reductase (CTP) (RNTR3), EC 1.17.4.2
   CTP + Reduced thioredoxin -> dCTP + H2O + Oxidized thioredoxin  (cytosol)
   Genes: ERR1022335.contigs.RAST.CDS.1614

18. ribonucleoside-triphosphate reductase (UTP) (RNTR4), EC 1.17.4.2
   Reduced thioredoxin + UTP -> dUTP + H2O + Oxidized thioredoxin  (cytosol)
   Genes: ERR1022335.contigs.RAST.CDS.1614

19. 5-Nucleotidase (dAMP) (NTD6), EC 3.1.3.5, 3.1.3.89
   dAMP(2-) + H2O -> 2-deoxyadenosine + phosphate  (cytosol)
   Genes: ERR1022335.contigs.RAST.CDS.824

20. 5-Nucleotidase (AMP) (NTD7), EC 3.1.3.5
   AMP + H2O -> Adenosine + phosphate  (cytosol)
   Genes: ERR1022335.contigs.RAST.CDS.824

21. 5-Nucleotidase (dGMP) (NTD8), EC 3.1.3.5, 3.1.3.89
   dGMP + H2O -> Deoxyguanosine + phosphate  (cytosol)
   Genes: ERR1022335.contigs.RAST.CDS.824

22. Ribonucleoside-Diphosphate Reductase (ADP) (RNDR1), EC 1.17.4.1
   ADP + Reduced thioredoxin -> dADP + H2O + Oxidized thioredoxin  (cytosol)
   Genes: ERR1022335.contigs.RAST.CDS.939 and ERR1022335.contigs.RAST.CDS.940 and ERR1022335.contigs.RAST.CDS.938

23. ATP:AMP Phosphotransferase Ec:2.7.4.11 (r0345)
   ATP + dAMP(2-) <-> ADP + dADP  (cytosol)
   Genes: ERR1022335.contigs.RAST.CDS.856

24. Ribonucleoside-Diphosphate Reductase (GDP) (RNDR2), EC 1.17.4.1
   GDP + Reduced thioredoxin -> dGDP + H2O + Oxidized thioredoxin  (cytosol)
   Genes: ERR1022335.contigs.RAST.CDS.939 and ERR1022335.contigs.RAST.CDS.938 and ERR1022335.contigs.RAST.CDS.940

25. Ribonucleoside-Diphosphate Reductase (CDP) (RNDR3), EC 1.17.4.1
   CDP + Reduced thioredoxin -> dCDP + H2O + Oxidized thioredoxin  (cytosol)
   Genes: ERR1022335.contigs.RAST.CDS.940 and ERR1022335.contigs.RAST.CDS.938 and ERR1022335.contigs.RAST.CDS.939

26. Ribonucleoside-Diphosphate Reductase (UDP) (RNDR4), EC 1.17.4.1
   Reduced thioredoxin + UDP -> dUDP + H2O + Oxidized thioredoxin  (cytosol)
   Genes: ERR1022335.contigs.RAST.CDS.939 and ERR1022335.contigs.RAST.CDS.940 and ERR1022335.contigs.RAST.CDS.938

27. ribonucleoside-triphosphate reductase (ATP) (RNTR1), EC 1.17.4.2
   ATP + Reduced thioredoxin -> dATP + H2O + Oxidized thioredoxin  (cytosol)
   Genes: ERR1022335.contigs.RAST.CDS.1614

28. ribonucleoside-triphosphate reductase (GTP) (RNTR2), EC 1.17.4.2
   GTP + Reduced thioredoxin -> dGTP + H2O + Oxidized thioredoxin  (cytosol)
   Genes: ERR1022335.contigs.RAST.CDS.1614

29. Nucleoside triphosphate tripolyhydrolase (NTPTP1), EC 3.1.5.1
   dGTP + H2O -> Deoxyguanosine + triphosphate(5-)  (cytosol)
   Genes: ERR1022335.contigs.RAST.CDS.961

30. adenylate kinase (Inorganic triphosphate) (ADK2), EC 2.7.4.3
   AMP + triphosphate(5-) <-> ADP + Diphosphate  (cytosol)
   Genes: ERR1022335.contigs.RAST.CDS.856

31. Thymidylate Synthase (TMDS), EC 2.1.1.45
   dUMP + 5,10-Methylenetetrahydrofolate -> 7,8-Dihydrofolate + dTMP  (cytosol)
   Genes: ERR1022335.contigs.RAST.CDS.793

32. DTMP Kinase (DTMPK), EC 2.7.4.12, 2.7.4.13, 2.7.4.9
   ATP + dTMP -> ADP + dTDP  (cytosol)
   Genes: ERR1022335.contigs.RAST.CDS.1252

33. Nucleoside-Diphosphate Kinase (ATP:dTDP) (NDPK4), EC 2.7.4.6
   ATP + dTDP <-> ADP + dTTP  (cytosol)

34. uridylate kinase (UMP) (URIDK1), EC 2.7.4.22
   ATP + UMP -> ADP + UDP  (cytosol)